Pentose phosphate pathway in Actinoplanes campanulatus

Class: Carbohydrate degradation. Proteins placed by automatic annotation (unreviewed entries).

Sub-pathway: D-glyceraldehyde 3-phosphate and beta-D-fructose 6-phosphate from D-ribose 5-phosphate and D-xylulose 5-phosphate (non-oxidative stage)
Step 2 of 3: transaldolase (EC 2.2.1.2). Genes: tal (FHR83_001306, A0A7W5FCU8)
  D-sedoheptulose 7-phosphate + D-glyceraldehyde 3-phosphate = D-erythrose 4-phosphate + beta-D-fructose 6-phosphate [RHEA:17053]

Sub-pathway: D-ribulose 5-phosphate from D-glucose 6-phosphate (oxidative stage)
Step 1 of 3: glucose-6-phosphate dehydrogenase (NADP(+)) (EC 1.1.1.49); glucose-6-phosphate dehydrogenase [NAD(P)(+)] (EC 1.1.1.363). Genes: zwf (FHR83_001305, A0A7W5FCV0), zwf (FHR83_002456, A0A7W5FDT9)
  D-glucose 6-phosphate + NADP(+) = 6-phospho-D-glucono-1,5-lactone + NADPH + H(+) [RHEA:15841]
Step 2 of 3: 6-phosphogluconolactonase (EC 3.1.1.31). Genes: pgl (FHR83_001303, A0A7W5FCR6)
  6-phospho-D-glucono-1,5-lactone + H2O = 6-phospho-D-gluconate + H(+) [RHEA:12556]
Step 3 of 3: phosphogluconate dehydrogenase (NADP(+)-dependent, decarboxylating) (EC 1.1.1.44). Genes: FHR83_002340 (A0A7W5FDV4)
  6-phospho-D-gluconate + NADP(+) = D-ribulose 5-phosphate + CO2 + NADPH [RHEA:10116]
